# Viral life cycle - HIV-1 - Corynebacterium macginleyi
KEGG pathway cmf03250
Organism: Corynebacterium macginleyi (Prokaryotes > Bacteria > Actinomycetota > Corynebacterium)
Genes are placed on KEGG's reference pathway by orthology. The organism may not use every step.
Class: Genetic Information Processing > Information processing in viruses

## Genes
GWO64_000120: peptidylprolyl isomerase [K03767; EC 5.2.1.8]
